Menaquinone biosynthesis in Tritonibacter aquimaris

Class: Quinol/quinone metabolism. Proteins placed by automatic annotation (unreviewed entries).

Sub-pathway: menaquinol from 1,4-dihydroxy-2-naphthoate
Step 2 of 2: demethylmenaquinone methyltransferase (EC 2.1.1.163); 2-methoxy-6-polyprenyl-1,4-benzoquinol methylase (EC 2.1.1.201). Genes: ubiE (GG681_05080, A0A844AVQ5)
  a 2-demethylmenaquinol + S-adenosyl-L-methionine = a menaquinol + S-adenosyl-L-homocysteine + H(+) [RHEA:42640]
  a 2-methoxy-6-(all-trans-polyprenyl)benzene-1,4-diol + S-adenosyl-L-methionine = a 5-methoxy-2-methyl-3-(all-trans-polyprenyl)benzene-1,4-diol + S-adenosyl-L-homocysteine + H(+) [RHEA:28286]
